NAD(+) biosynthesis in Streptomyces hawaiiensis

Class: Cofactor biosynthesis. Proteins placed by automatic annotation (unreviewed entries).

Sub-pathway: iminoaspartate from L-aspartate (oxidase route)
Step 1 of 1: L-aspartate oxidase (EC 1.4.3.16). Genes: CEB94_23035 (A0A6G5RGZ2)
  L-aspartate + O2 = iminosuccinate + H2O2 [RHEA:25876]

Sub-pathway: nicotinate D-ribonucleotide from nicotinate
Step 1 of 1: nicotinate phosphoribosyltransferase (EC 6.3.4.21). Genes: CEB94_15880 (A0A6G5REE7)
  5-phospho-alpha-D-ribose 1-diphosphate + nicotinate + ATP + H2O = nicotinate beta-D-ribonucleotide + ADP + phosphate + diphosphate [RHEA:36163]

Sub-pathway: quinolinate from L-kynurenine
Step 2 of 3: kynureninase (EC 3.7.1.3). Genes: kynU (CEB94_22020, A0A6G5RHH7)
  L-kynurenine + H2O = anthranilate + L-alanine + H(+) [RHEA:16813]
  3-hydroxy-L-kynurenine + H2O = 3-hydroxyanthranilate + L-alanine + H(+) [RHEA:25143]

Sub-pathway: quinolinate from iminoaspartate
Step 1 of 1: quinolinate synthase (EC 2.5.1.72). Genes: nadA (CEB94_11710, A0A6G5RCH0)
  iminosuccinate + dihydroxyacetone phosphate = quinolinate + phosphate + 2 H2O + H(+) [RHEA:25888]

Sub-pathway: nicotinate D-ribonucleotide from quinolinate
Step 1 of 1: nicotinate-nucleotide diphosphorylase (carboxylating) (EC 2.4.2.19). Genes: CEB94_23040 (A0A6G5RRN3)
  nicotinate beta-D-ribonucleotide + CO2 + diphosphate = quinolinate + 5-phospho-alpha-D-ribose 1-diphosphate + 2 H(+) [RHEA:12733]

Sub-pathway: deamido-NAD(+) from nicotinate D-ribonucleotide
Step 1 of 1: nicotinate-nucleotide adenylyltransferase (EC 2.7.7.18). Genes: nadD (CEB94_13920, A0A6G5RCN6)
  nicotinate beta-D-ribonucleotide + ATP + H(+) = deamido-NAD(+) + diphosphate [RHEA:22860]

Sub-pathway: NAD(+) from deamido-NAD(+) (L-Gln route)
Step 1 of 1: NAD(+) synthase (glutamine-hydrolyzing) (EC 6.3.5.1). Genes: nadE (CEB94_12140, A0A6G5RBU4)
  deamido-NAD(+) + L-glutamine + ATP + H2O = L-glutamate + AMP + diphosphate + NAD(+) + H(+) [RHEA:24384]
